# Phenylalanine metabolism - Sulfurovum indicum
KEGG pathway sinu00360
Organism: Sulfurovum indicum (Prokaryotes > Bacteria > Campylobacterota > Sulfurovum)
The steps and any description are KEGG's general ones. This genome's genes are matched to them by orthology.
Class: Metabolism > Amino acid metabolism

Reactions
* Phenylpyruvate <=> L-Phenylalanine. L-Phenylalanine + 2-Oxoglutarate <=> Phenylpyruvate + L-Glutamate (R00694, EC 2.6.1.1, 2.6.1.9). Catalysed by aspartate aminotransferase: IMZ28_06965; histidinol-phosphate aminotransferase: IMZ28_02015.
